Gut microbiome atlas model msp_0976: Primary bile acid biosynthesis
Organism: unclassified Clostridiales 5 (metagenomic species pangenome msp_0976)
4 reactions.
The model file names no subsystems; reactions are grouped by the subsystem or pathway that their identifiers have in BiGG, VMH, KEGG or MetaCyc, so a group may be only a fragment of its pathway.

1. Taurocholate amidohydrolase, EC 3.5.1.24
   H2O + Taurocholate ⇌ Taurine + Cholate  (cytosol)

2. chenodeoxycholoyltaurine amidohydrolase, EC 3.5.1.24, 3.5.1.74
   H2O + Taurochenodeoxycholate ⇌ Taurine + Chenodiol  (cytosol)

3. Glycochenodeoxycholate amidohydrolase, EC 3.5.1.24
   H2O + Glycochenodeoxycholate ⇌ Glycine + Chenodiol  (cytosol)

4. Glycocholate amidohydrolase, EC 3.5.1.24
   H2O + Glycocholate ⇌ Glycine + Cholate  (cytosol)